A KEGG organism pathway
Organism: Polynucleobacter paludilacus (Prokaryotes > Bacteria > Betaproteobacteria > Polynucleobacter)
The steps and any description are KEGG's general ones. This genome's genes are matched to them by orthology.

## Reactions
- L-Tyrosine <=> 3-(4-Hydroxyphenyl)pyruvate. L-Tyrosine + 2-Oxoglutarate <=> 3-(4-Hydroxyphenyl)pyruvate + L-Glutamate (R00734, EC 2.6.1.57, 2.6.1.9). Catalysed by histidinol-phosphate aminotransferase: AOC06_06580, AOC06_00575; aromatic-amino-acid transaminase: AOC06_02800.
- Succinate semialdehyde => Succinate. Succinate semialdehyde + NAD+ + H2O <=> Succinate + NADH + H+ (R00713, EC 1.2.1.16). Catalysed by succinate-semialdehyde dehydrogenase / glutarate-semialdehyde dehydrogenase: AOC06_01370.
- Succinate semialdehyde => Succinate. Succinate semialdehyde + NADP+ + H2O <=> Succinate + NADPH + H+ (R00714, EC 1.2.1.16, 1.2.1.79). Catalysed by succinate-semialdehyde dehydrogenase / glutarate-semialdehyde dehydrogenase: AOC06_01370.

This pathway is Tyrosine metabolism - Polynucleobacter paludilacus.
KEGG pathway ppal00350
Class: Metabolism > Amino acid metabolism
